Fatty acid beta-oxidation in Spirosoma terrae

Class: Lipid metabolism. Proteins placed by automatic annotation (unreviewed entries).

Member: 3-hydroxyacyl-CoA dehydrogenase (EC 1.1.1.35). Genes: GK108_03565 (A0A6L9LAT3), GK108_23890 (A0A6L9LHA7)
  a (3S)-3-hydroxyacyl-CoA + NAD(+) = a 3-oxoacyl-CoA + NADH + H(+) [RHEA:22432]
Other members. Genes: GK108_11180 (A0A6L9L4E9)
